L-leucine biosynthesis in Gluconacetobacter aggeris

Class: Amino-acid biosynthesis. Proteins placed by automatic annotation (unreviewed entries).

Sub-pathway: L-leucine from 3-methyl-2-oxobutanoate
Step 1 of 4: 2-isopropylmalate synthase (EC 2.3.3.13). Genes: leuA (HLH36_06075, A0A7W4NYS6)
  3-methyl-2-oxobutanoate + acetyl-CoA + H2O = (2S)-2-isopropylmalate + CoA + H(+) [RHEA:21524]
Step 2 of 4: 3-isopropylmalate dehydratase (EC 4.2.1.33). Genes: leuC (HLH36_07385, A0A7W4NVU5), leuD (HLH36_07390, A0A7W4NW01)
  (2R,3S)-3-isopropylmalate = (2S)-2-isopropylmalate [RHEA:32287]
Step 3 of 4: 3-isopropylmalate dehydrogenase (EC 1.1.1.85). Genes: leuB (HLH36_07395, A0A7W4NY42)
  (2R,3S)-3-isopropylmalate + NAD(+) = 4-methyl-2-oxopentanoate + CO2 + NADH [RHEA:32271]
Step 4 of 4: branched-chain-amino-acid transaminase (EC 2.6.1.42). Genes: HLH36_10545 (A0A7W4ITU4)
  L-isoleucine + 2-oxoglutarate = (S)-3-methyl-2-oxopentanoate + L-glutamate [RHEA:24801]
  L-valine + 2-oxoglutarate = 3-methyl-2-oxobutanoate + L-glutamate [RHEA:24813]
  L-leucine + 2-oxoglutarate = 4-methyl-2-oxopentanoate + L-glutamate [RHEA:18321]
